Organism: Eragrostis curvula
Source: MapMan bin assignment (PLAZA 5.0)

Component NYC1 (2):
EJB05_51534, EJB05_32693

Component NOL (1):
EJB05_05364

MapMan bin: Coenzyme metabolism > chlorophyll metabolism > chlorophyll catabolism > chlorophyll b reductase complex
Identifier: 7.13.2.4
Parent bin: Coenzyme metabolism > chlorophyll metabolism > chlorophyll catabolism
Child terms with annotated genes: Coenzyme metabolism > chlorophyll metabolism > chlorophyll catabolism > chlorophyll b reductase complex > component NYC1 (2); Coenzyme metabolism > chlorophyll metabolism > chlorophyll catabolism > chlorophyll b reductase complex > component NOL (1)
